Base excision repair - Streptomyces broussonetiae
KEGG pathway sbro03410
Organism: Streptomyces broussonetiae (Prokaryotes > Bacteria > Actinomycetota > Streptomyces)
Derived from the reference map by orthology, which does not show that the pathway is active here.
Only part of this genome's gene assignments is listed here.
Class: Genetic Information Processing > Replication and repair

Base excision repair (BER) is the predominant DNA damage repair pathway for the processing of small base lesions, derived from oxidation and alkylation damages. BER is normally defined as DNA repair initiated by lesion-specific DNA glycosylases and completed by either of the two sub-pathways: short-patch BER where only one nucleotide is replaced and long-patch BER where 2-13 nucleotides are replaced. Each sub-pathway of BER relies on the formation of protein complexes that assemble at the site of the DNA lesion and facilitate repair in a coordinated fashion. This process of complex formation appears to provide an increase in specificity and efficiency to the BER pathway, thereby facilitating the maintenance of genome integrity by preventing the accumulation of highly toxic repair intermediates.

## Genes
- xth (GQF42_19660): exodeoxyribonuclease III [K01142; EC 3.1.11.2]
- xth (GQF42_34245): exodeoxyribonuclease III [K01142; EC 3.1.11.2]
- tag (GQF42_28245): DNA-3-methyladenine glycosylase I [K01246; EC 3.2.2.20]
- ligA (GQF42_30160): DNA ligase (NAD+) [K01972; EC 6.5.1.2]
- polA (GQF42_12920): DNA polymerase I [K02335; EC 2.7.7.7]
- GQF42_09230: uracil-DNA glycosylase [K03648; EC 3.2.2.27]
- GQF42_11745: DNA-3-methyladenine glycosylase [K03652; EC 3.2.2.21]
- GQF42_31445: DNA glycosylase [K05522; EC 3.2.2.-, 4.2.99.18]
- nth (GQF42_24330): endonuclease III [K10773; EC 3.2.2.-, 4.2.99.18]
